Lipid IV(A) biosynthesis in Leptotrichia wadei

Class: Glycolipid biosynthesis. Proteins placed by automatic annotation (unreviewed entries).

Sub-pathway: lipid IV(A) from (3R)-3-hydroxytetradecanoyl-[acyl-carrier-protein] and UDP-N-acetyl-alpha-D-glucosamine
Step 1 of 6: acyl-[acyl-carrier-protein]--UDP-N-acetylglucosamine O-acyltransferase (EC 2.3.1.129). Genes: lpxA (HMPREF3180_01135, A0A134ACM0)
  a (3R)-hydroxyacyl-[ACP] + UDP-N-acetyl-alpha-D-glucosamine = a UDP-3-O-[(3R)-3-hydroxyacyl]-N-acetyl-alpha-D-glucosamine + holo-[ACP] [RHEA:67812]
Step 2 of 6: UDP-3-O-acyl-N-acetylglucosamine deacetylase (EC 3.5.1.108). Genes: lpxC (HMPREF3180_01133, A0A134ACK3)
  a UDP-3-O-[(3R)-3-hydroxyacyl]-N-acetyl-alpha-D-glucosamine + H2O = a UDP-3-O-[(3R)-3-hydroxyacyl]-alpha-D-glucosamine + acetate [RHEA:67816]
Step 6 of 6: tetraacyldisaccharide 4'-kinase (EC 2.7.1.130). Genes: lpxK (HMPREF3180_01039, A0A134AEU6)
  a lipid A disaccharide + ATP = a lipid IVA + ADP + H(+) [RHEA:67840]
